A KEGG organism pathway
Organism: Proteus terrae subsp. cibarius (Prokaryotes > Bacteria > Enterobacteria > Proteus)
The steps and any description are KEGG's general ones. This genome's genes are matched to them by orthology.

Reaction sequence 1
1. UDP-glucose => UDP-glucuronate. UDP-glucose + H2O + 2 NAD+ <=> UDP-glucuronate + 2 NADH + 2 H+ (R00286, EC 1.1.1.22). Catalysed by UDPglucose 6-dehydrogenase: F9282_00280.
2. UDP-glucuronate <=> UDP-D-galacturonate (R01385, EC 5.1.3.6). Catalysed by UDP-glucuronate 4-epimerase: F9282_10670.

Further reactions
Ascorbate => L-Ascorbate 6-phosphate. Protein N(pi)-phospho-L-histidine + Ascorbate <=> Protein histidine + L-Ascorbate 6-phosphate (R07671, EC 2.7.1.194). Catalysed by ascorbate PTS system EIIA or EIIAB component: F9282_12565; ascorbate PTS system EIIB component: F9282_12560; ascorbate PTS system EIIC component: F9282_12555.
D-Glucuronolactone <=> D-Glucarate. D-Glucuronolactone + NAD+ + 2 H2O <=> D-Glucarate + NADH + H+ (R02957, EC 1.2.1.3). Catalysed by aldehyde dehydrogenase (NAD+): F9282_14030.
2,5-Dioxopentanoate <=> 2-Oxoglutarate. 2,5-Dioxopentanoate + NADP+ + H2O <=> 2-Oxoglutarate + NADPH + H+ (R00264, EC 1.2.1.3). Catalysed by aldehyde dehydrogenase (NAD+): F9282_14030.

Name of this pathway: Ascorbate and aldarate metabolism - Proteus terrae subsp. cibarius
KEGG pathway pcib00053
Class: Metabolism > Carbohydrate metabolism

Modules complete in this genome
UDP-GlcA/GalA biosynthesis, UDP-Glc => UDP-GlcA => UDP-GalA (M00999)
